A KEGG organism pathway
Organism: Periplaneta americana (American cockroach) (Eukaryotes > Animals > Insects > other Insecta)
Derived from the reference map by orthology, which does not show that the pathway is active here.

Reactions
- L-Tyrosine => L-Tyrosyl-tRNA(Tyr). ATP + L-Tyrosine + tRNA(Tyr) <=> AMP + Diphosphate + L-Tyrosyl-tRNA(Tyr) (R02918, EC 6.1.1.1). Catalysed by tyrosyl-tRNA synthetase: TyrRS (138704667), TyrRS-m (138710464).
- L-Alanine => L-Alanyl-tRNA. ATP + L-Alanine + tRNA(Ala) <=> AMP + Diphosphate + L-Alanyl-tRNA (R03038, EC 6.1.1.7). Catalysed by alanyl-tRNA synthetase: AlaRS (138703760), AlaRS-m (138714655).
- L-Arginine => L-Arginyl-tRNA(Arg). ATP + L-Arginine + tRNA(Arg) <=> AMP + Diphosphate + L-Arginyl-tRNA(Arg) (R03646, EC 6.1.1.19). Catalysed by arginyl-tRNA synthetase: ArgRS (138698455), ArgRS-m (138705887).
- L-Asparagine => L-Asparaginyl-tRNA(Asn). ATP + L-Asparagine + tRNA(Asn) <=> AMP + Diphosphate + L-Asparaginyl-tRNA(Asn) (R03648, EC 6.1.1.22). Catalysed by asparaginyl-tRNA synthetase: AsnRS-m (138698475), AsnRS (138710341).
- L-Asparaginyl-tRNA(Asn) => L-Aspartyl-tRNA(Asn). L-Asparaginyl-tRNA(Asn) + L-Glutamate + Orthophosphate + ADP <=> L-Aspartyl-tRNA(Asn) + L-Glutamine + ATP + H2O (R04212, EC 6.3.5.6). Catalysed by aspartyl-tRNA(Asn)/glutamyl-tRNA(Gln) amidotransferase subunit A: GatA (138713052); aspartyl-tRNA(Asn)/glutamyl-tRNA(Gln) amidotransferase subunit B: GatB (138703002).
- L-Cysteine => L-Cysteinyl-tRNA(Cys). ATP + L-Cysteine + tRNA(Cys) <=> AMP + Diphosphate + L-Cysteinyl-tRNA(Cys) (R03650, EC 6.1.1.16). Catalysed by cysteinyl-tRNA synthetase: CysRS (138698413), CysRS-m (138708815).
- L-Glutamine => Glutaminyl-tRNA. ATP + L-Glutamine + tRNA(Gln) <=> AMP + Diphosphate + Glutaminyl-tRNA (R03652, EC 6.1.1.18). Catalysed by glutaminyl-tRNA synthetase: GlnRS (138701309).
- Glutaminyl-tRNA => L-Glutamyl-tRNA(Gln). Glutaminyl-tRNA + L-Glutamate + Orthophosphate + ADP <=> L-Glutamyl-tRNA(Gln) + L-Glutamine + ATP + H2O (R03905, EC 6.3.5.7). Catalysed by aspartyl-tRNA(Asn)/glutamyl-tRNA(Gln) amidotransferase subunit A: GatA; aspartyl-tRNA(Asn)/glutamyl-tRNA(Gln) amidotransferase subunit B: GatB.
- Glycine => Glycyl-tRNA(Gly). ATP + Glycine + tRNA(Gly) <=> AMP + Diphosphate + Glycyl-tRNA(Gly) (R03654, EC 6.1.1.14). Catalysed by glycyl-tRNA synthetase: GlyRS (138706540).
- L-Histidine => L-Histidyl-tRNA(His). ATP + L-Histidine + tRNA(His) <=> AMP + Diphosphate + L-Histidyl-tRNA(His) (R03655, EC 6.1.1.21). Catalysed by histidyl-tRNA synthetase: HisRS (138695023).
- L-Isoleucine => L-Isoleucyl-tRNA(Ile). ATP + L-Isoleucine + tRNA(Ile) <=> AMP + Diphosphate + L-Isoleucyl-tRNA(Ile) (R03656, EC 6.1.1.5). Catalysed by isoleucyl-tRNA synthetase: IleRS-m (138698579), IleRS (138707718).
- L-Leucine => L-Leucyl-tRNA. ATP + L-Leucine + tRNA(Leu) <=> AMP + Diphosphate + L-Leucyl-tRNA (R03657, EC 6.1.1.4). Catalysed by leucyl-tRNA synthetase: LeuRS-m (138699452), LeuRS (138709324).
- L-Lysine => L-Lysyl-tRNA. ATP + L-Lysine + tRNA(Lys) <=> AMP + Diphosphate + L-Lysyl-tRNA (R03658, EC 6.1.1.6). Catalysed by lysyl-tRNA synthetase, class II: LysRS (138711221).
- L-Methionine => L-Methionyl-tRNA. ATP + L-Methionine + tRNA(Met) <=> AMP + Diphosphate + L-Methionyl-tRNA (R03659, EC 6.1.1.10). Catalysed by methionyl-tRNA synthetase: MetRS-m (138714696), MetRS (138715233).
- L-Methionyl-tRNA + 10-Formyltetrahydrofolate <=> Tetrahydrofolate + N-Formylmethionyl-tRNA (R03940, EC 2.1.2.9). Catalysed by methionyl-tRNA formyltransferase: 138705211.
- L-Phenylalanine => L-Phenylalanyl-tRNA(Phe). ATP + L-Phenylalanine + tRNA(Phe) <=> AMP + Diphosphate + L-Phenylalanyl-tRNA(Phe) (R03660, EC 6.1.1.20). Catalysed by phenylalanyl-tRNA synthetase alpha chain: 138696184, PheRS-m (138703588), 138708095; phenylalanyl-tRNA synthetase beta chain: beta-PheRS (138706633).
- L-Proline => L-Prolyl-tRNA(Pro). ATP + L-Proline + tRNA(Pro) <=> AMP + Diphosphate + L-Prolyl-tRNA(Pro) (R03661, EC 6.1.1.15). Catalysed by prolyl-tRNA synthetase: ProRS-m (138700199); bifunctional glutamyl/prolyl-tRNA synthetase: GluProRS (138711767).
- L-Serine => L-Seryl-tRNA(Ser). ATP + L-Serine + tRNA(Ser) <=> AMP + Diphosphate + L-Seryl-tRNA(Ser) (R03662, EC 6.1.1.11). Catalysed by seryl-tRNA synthetase: SerRS-m (138691405), Slimp (138698457), SerRS (138707950).
- L-Threonine => L-Threonyl-tRNA(Thr). ATP + L-Threonine + tRNA(Thr) <=> AMP + Diphosphate + L-Threonyl-tRNA(Thr) (R03663, EC 6.1.1.3). Catalysed by threonyl-tRNA synthetase: ThrRS (138699581).
- L-Tryptophan => L-Tryptophanyl-tRNA(Trp). ATP + L-Tryptophan + tRNA(Trp) <=> AMP + Diphosphate + L-Tryptophanyl-tRNA(Trp) (R03664, EC 6.1.1.2). Catalysed by tryptophanyl-tRNA synthetase: TrpRS-m (138691136), TrpRS (138700307).
- L-Valine => L-Valyl-tRNA(Val). ATP + L-Valine + tRNA(Val) <=> AMP + Diphosphate + L-Valyl-tRNA(Val) (R03665, EC 6.1.1.9). Catalysed by valyl-tRNA synthetase: 138713144, ValRS (138716397).
- L-Aspartate => L-Aspartyl-tRNA(Asp). tRNA(Asp) + L-Aspartate + ATP <=> L-Aspartyl-tRNA(Asp) + Diphosphate + AMP (R05577, EC 6.1.1.12). Catalysed by aspartyl-tRNA synthetase: AspRS-m (138703754); aspartyl-tRNA synthetase: AspRS (138706797).
- L-Glutamate => L-Glutamyl-tRNA(Glu). tRNA(Glu) + L-Glutamate + ATP <=> L-Glutamyl-tRNA(Glu) + Diphosphate + AMP (R05578, EC 6.1.1.17). Catalysed by glutamyl-tRNA synthetase: GluRS-m (138713621); bifunctional glutamyl/prolyl-tRNA synthetase: GluProRS.
- L-Serine => L-Seryl-tRNA(Sec). ATP + L-Serine + tRNA(Sec) <=> AMP + Diphosphate + L-Seryl-tRNA(Sec) (R08218, EC 6.1.1.11). Catalysed by seryl-tRNA synthetase: SerRS-m, Slimp, SerRS.
- L-Seryl-tRNA(Sec) => O-Phosphoseryl-tRNA(Sec). L-Seryl-tRNA(Sec) + ATP <=> O-Phosphoseryl-tRNA(Sec) + ADP (R08223, EC 2.7.1.164). Catalysed by O-phosphoseryl-tRNA(Sec) kinase: Pstk (138698738).
- O-Phosphoseryl-tRNA(Sec) => L-Selenocysteinyl-tRNA(Sec). O-Phosphoseryl-tRNA(Sec) + Selenophosphoric acid + H2O <=> L-Selenocysteinyl-tRNA(Sec) + 2 Orthophosphate (R08224, EC 2.9.1.2). Catalysed by O-phospho-L-seryl-tRNASec:L-selenocysteinyl-tRNA synthase: SecS (138703248).

This pathway is Aminoacyl-tRNA biosynthesis - Periplaneta americana (American cockroach).
KEGG pathway pame00970
Class: Genetic Information Processing > Translation
